# Biosynthesis of various plant secondary metabolites - Paenibacillus glucanolyticus
KEGG pathway pglu00999
Organism: Paenibacillus glucanolyticus (Prokaryotes > Bacteria > Bacilli > Paenibacillus)
Projected from a reference pathway through KEGG orthologs, so not all of it need apply to this organism.
Only part of this genome's gene assignments is listed here.
Class: Metabolism > Biosynthesis of other secondary metabolites

Reactions
* cis-beta-D-Glucosyl-2-hydroxycinnamate => cis-2-Hydroxycinnamate. cis-beta-D-Glucosyl-2-hydroxycinnamate + H2O <=> cis-2-Hydroxycinnamate + D-Glucose (R04998, EC 3.2.1.21). Catalysed by beta-glucosidase: A3958_23320.
